A KEGG organism pathway
Organism: Canis lupus familiaris (dog) (Eukaryotes > Animals > Mammals > Carnivora)
The steps and any description are KEGG's general ones. This genome's genes are matched to them by orthology.

Interactions and regulation (reference wiring, genes placed by orthology):
* Key: -> activation, -| inhibition, => induced expression, =| repressed expression, --- binding, -+- dissociation, ..> indirect effect, -/- lost interaction, ... state change.
* EGF group (EGF, PDGFB, PDGFA, PDGFD, PDGFC) -> EGFR/PDGFRA/PDGFRB
* EGFR/PDGFRA/PDGFRB -> GRB2; PIK3CB group (PIK3CB, PIK3CG, PIK3CA, PIK3CD, PIK3R1, PIK3R2, PIK3R5, 100856339 [PIK3R1_2_3])
* GRB2 -> SOS1/SOS2
* SOS1/SOS2 -> HRAS/KRAS/NRAS
* HRAS/KRAS/NRAS -> RAF1; RALGDS/100855428 [RALGDS]/611891 [RALGDS]
* HRAS/KRAS/NRAS -> PLD2/PLD1; PLCG1 (indirect effect)
* RAF1 -> PLD2/PLD1; CHKA/CHKB (indirect effect)
* RAF1 -> MAP2K1/MAP2K2 (phosphorylation)
* MAP2K1/MAP2K2 -> MAPK3/MAPK1 (phosphorylation)
* MAPK3/MAPK1 -| PCYT1A (phosphorylation)
* MAPK3/MAPK1 => PLA2G4A group (PLA2G4A, PLA2G4B, PLA2G4E, PLA2G4F, PLA2G4D)
* RALGDS/100855428 [RALGDS]/611891 [RALGDS] -> MAPK9/MAPK8/MAPK10
* RALGDS/100855428 [RALGDS]/611891 [RALGDS] -> PLD2/PLD1; CHKA/CHKB (indirect effect)
* MAPK9/MAPK8/MAPK10 -| PCYT1A (phosphorylation)
* MAPK9/MAPK8/MAPK10 => PLA2G4A group
* PIK3CB group -> Phosphatidylinositol-3,4,5-trisphosphate
* PIK3CB group -> CHKA/CHKB; PLD2/PLD1 (indirect effect)
* Phosphatidylinositol-3,4,5-trisphosphate -> PDPK1
* PDPK1 -> AKT3/AKT2/AKT1
* AKT3/AKT2/AKT1 -| TSC1/TSC2 (phosphorylation)
* RHEB -> MTOR
* MTOR -> RPS6KB1/RPS6KB2 (phosphorylation)
* MTOR -| EIF4EBP1 (phosphorylation)
* SP1 -> SLC5A7 group (SLC5A7, SLC44A1, SLC44A4, SLC44A2, SLC44A5, SLC44A3, SLC22A1, SLC22A2, SLC22A3, SLC22A4, SLC22A5) (indirect effect)
* HIF1A -> CHKA/CHKB (indirect effect)
* Phosphatidate -> RAF1; MTOR; PIP5K1A/PIP5K1B/PIP5K1C; RAC1/RAC2/RAC3
* RAC1/RAC2/RAC3 -> WASF1/WASF2/WASF3 (indirect effect)
* PIP5K1A/PIP5K1B/PIP5K1C -> WASL/WAS (indirect effect)
* JUN/FOS -> CHKA/CHKB (indirect effect)
* SP1 -> PLD2/PLD1 (indirect effect)
* SP1 -> PCYT1A (indirect effect)
* Diacylglycerol -> PRKCG/PRKCB/PRKCA

Genes:
* PIP5K1A (475846): phosphatidylinositol 4-phosphate 5-kinase type-1 alpha [K00889; EC 2.7.1.68]
* PIP5K1B (476331): phosphatidylinositol 4-phosphate 5-kinase type-1 beta isoform X3 [K00889; EC 2.7.1.68]
* PIP5K1C (485054): phosphatidylinositol 4-phosphate 5-kinase type-1 gamma isoform X1 [K00889; EC 2.7.1.68]
* DGKA (100855691): diacylglycerol kinase alpha isoform X3 [K00901; EC 2.7.1.107]
* DGKH (476932): diacylglycerol kinase eta isoform X4 [K00901; EC 2.7.1.107]
* DGKB (482328): diacylglycerol kinase beta isoform X2 [K00901; EC 2.7.1.107]
* DGKI (482709): LOW QUALITY PROTEIN: diacylglycerol kinase iota [K00901; EC 2.7.1.107]
* DGKZ (483635): diacylglycerol kinase zeta isoform X4 [K00901; EC 2.7.1.107]
* DGKD (486167): diacylglycerol kinase delta isoform X3 [K00901; EC 2.7.1.107]
* DGKG (488115): diacylglycerol kinase gamma isoform X1 [K00901; EC 2.7.1.107]
* DGKQ (488867): diacylglycerol kinase theta isoform X1 [K00901; EC 2.7.1.107]
* DGKE (491102): diacylglycerol kinase epsilon [K00901; EC 2.7.1.107]
* DGKK (491884): diacylglycerol kinase kappa [K00901; EC 2.7.1.107]
* PIK3CB (477085): phosphatidylinositol 4,5-bisphosphate 3-kinase catalytic subunit beta isoform [K00922; EC 2.7.1.153]
* PIK3CG (483266): phosphatidylinositol 4,5-bisphosphate 3-kinase catalytic subunit gamma isoform isoform X2 [K00922; EC 2.7.1.153]
* PIK3CA (488084): phosphatidylinositol 4,5-bisphosphate 3-kinase catalytic subunit alpha isoform [K00922; EC 2.7.1.153]
* PIK3CD (489644): phosphatidylinositol 4,5-bisphosphate 3-kinase catalytic subunit delta isoform isoform X3 [K00922; EC 2.7.1.153]
* PCYT1A (478600): choline-phosphate cytidylyltransferase A [K00968; EC 2.7.7.15]
* CHPT1 (610214): cholinephosphotransferase 1 isoform X1 [K00994; EC 2.7.8.2]
* PLPP2 (100856443): phospholipid phosphatase 2 isoform X1 [K01080; EC 3.1.3.4, 3.1.3.113, 3.1.3.114, 3.1.3.115]
* PLPP3 (479557): phospholipid phosphatase 3 isoform X2 [K01080; EC 3.1.3.4, 3.1.3.113, 3.1.3.114, 3.1.3.115]
* PLPP1 (607962): phospholipid phosphatase 1 isoform X3 [K01080; EC 3.1.3.4, 3.1.3.113, 3.1.3.114, 3.1.3.115]
* PLD2 (479473): phospholipase D2 isoform X1 [K01115; EC 3.1.4.4]
* PLD1 (488167): phospholipase D1 isoform X1 [K01115; EC 3.1.4.4]
* PLCG1 (485874): 1-phosphatidylinositol 4,5-bisphosphate phosphodiesterase gamma-1 isoform X1 [K01116; EC 3.1.4.11]
* 100856339: phosphatidylinositol 3-kinase regulatory subunit gamma isoform X1 [K02649]
* PIK3R1 (487235): phosphatidylinositol 3-kinase regulatory subunit alpha isoform X1 [K02649]
* PIK3R2 (609956): phosphatidylinositol 3-kinase regulatory subunit beta [K02649]
* PIK3R5 (612805): phosphoinositide 3-kinase regulatory subunit 5 isoform X1 [K02649]
* PRKCG (484316): protein kinase C, gamma [K02677; EC 2.7.11.13]
* PRKCB (489968): protein kinase C beta type isoform X1 [K02677, K19662; EC 2.7.11.13, 2.7.11.13]
* PRKCA (490904): protein kinase C alpha type isoform X1 [K02677; EC 2.7.11.13]
* HRAS (403735): GTPase HRas isoform 1 [K02833]
* SOS1 (483042): son of sevenless homolog 1 (Drosophila) [K03099]
* SOS2 (490682): son of sevenless homolog 2 isoform X1 [K03099]
* EGF (403657): pro-epidermal growth factor precursor [K04357]
* PDGFB (442986): platelet-derived growth factor subunit B precursor [K04359, K17386]
* PDGFA (491597): platelet-derived growth factor subunit A precursor [K04359]
* EGFR (404306): epidermal growth factor receptor isoform X1 [K04361; EC 2.7.10.1]
* PDGFRA (442860): platelet-derived growth factor receptor alpha [K04363; EC 2.7.10.1]
* GRB2 (483312): growth factor receptor-bound protein 2 [K04364]
* RAF1 (484648): RAF proto-oncogene serine/threonine-protein kinase isoform X1 [K04366; EC 2.7.11.1]
* MAP2K1 (478347): dual specificity mitogen-activated protein kinase kinase 1 [K04368; EC 2.7.12.2]
* MAP2K2 (611939): dual specificity mitogen-activated protein kinase kinase 2 [K04369; EC 2.7.12.2]
* MAPK3 (100855877): mitogen-activated protein kinase 3 [K04371; EC 2.7.11.24]
* MAPK1 (477575): mitogen-activated protein kinase 1 [K04371; EC 2.7.11.24]
* MAPK3 (479790): mitogen-activated protein kinase 3 [K04371; EC 2.7.11.24]
* FOS (490792): proto-oncogene c-Fos [K04379]
* RAC1 (403955): ras-related C3 botulinum toxin substrate 1 precursor [K04392]
* MAPK9 (474652): mitogen-activated protein kinase 9 isoform X4 [K04440; EC 2.7.11.24]
* MAPK8 (477746): mitogen-activated protein kinase 8 isoform X1 [K04440; EC 2.7.11.24]
* MAPK10 (478464): mitogen-activated protein kinase 10 isoform X1 [K04440; EC 2.7.11.24]
* JUN (609429): transcription factor AP-1 [K04448]
* AKT3 (442964): RAC-gamma serine/threonine-protein kinase isoform X8 [K04456; EC 2.7.11.1]
* AKT2 (449021): RAC-beta serine/threonine-protein kinase [K04456; EC 2.7.11.1]
* AKT1 (490878): RAC-alpha serine/threonine-protein kinase [K04456; EC 2.7.11.1]
* SP1 (486507): transcription factor Sp1 isoform X2 [K04684]
* RPS6KB1 (480580): ribosomal protein S6 kinase beta-1 isoform X3 [K04688; EC 2.7.11.1]
* RPS6KB2 (610499): ribosomal protein S6 kinase beta-2 isoform X2 [K04688; EC 2.7.11.1]
* PDGFRB (442985): platelet-derived growth factor receptor beta precursor [K05089; EC 2.7.10.1]
* PDGFD (479460): platelet-derived growth factor D isoform X2 [K05450]
* PDGFC (482666): platelet-derived growth factor C isoform X1 [K05450]
* WASL (475213): Wiskott-Aldrich syndrome-like [K05747]
* WAS (491867): Wiskott-Aldrich syndrome [K05747]
* WASF2 (487343): WAS protein family, member 2 [K05748]
* WASF1 (475024): WAS protein family, member 1 [K05753]
* WASF3 (477331): wiskott-Aldrich syndrome protein family member 3 isoform X1 [K06083]
* LYPLA1 (609018): acyl-protein thioesterase 1 isoform X1 [K06128; EC 3.1.1.5]
* PDPK1 (479875): 3-phosphoinositide-dependent protein kinase 1 isoform X3 [K06276; EC 2.7.11.1]
* SLC44A1 (474792): choline transporter-like protein 1 isoform X1 [K06515]
* MTOR (478232): serine/threonine-protein kinase mTOR isoform X5 [K07203; EC 2.7.11.1]
* EIF4EBP1 (475590): eukaryotic translation initiation factor 4E-binding protein 1 [K07205]
* TSC1 (480688): hamartin isoform X1 [K07206]
* TSC2 (479883): tuberin isoform X1 [K07207]
* RHEB (475545): GTP-binding protein Rheb isoform X2 [K07208]
* KRAS (403871): GTPase KRas isoform X1 [K07827]
* NRAS (403872): GTPase NRas [K07828]
* RAC2 (481271): ras-related C3 botulinum toxin substrate 2 [K07860]
* RAC3 (106559217): ras-related C3 botulinum toxin substrate 3 isoform X1 [K07861]
* SLC22A1 (484068): solute carrier family 22 member 1 [K08198]
* SLC22A2 (403655): solute carrier family 22 member 2 [K08199]
* SLC22A3 (476261): solute carrier family 22 member 3 isoform X2 [K08200]
* SLC22A4 (474673): solute carrier family 22 member 4 isoform X2 [K08202]
* SLC22A5 (608146): solute carrier family 22 member 5 isoform X2 [K08202]
* HIF1A (480348): hypoxia-inducible factor 1-alpha [K08268]
* 100855428: ral guanine nucleotide dissociation stimulator [K08732]
* RALGDS (480686): ral guanine nucleotide dissociation stimulator [K08732]
* 611891: ral guanine nucleotide dissociation stimulator [K08732]
* CHKA (476002): choline kinase alpha isoform X5 [K14156; EC 2.7.1.32, 2.7.1.82]
* CHKB (606800): choline/ethanolamine kinase [K14156; EC 2.7.1.32, 2.7.1.82]
* SLC5A7 (481311): high affinity choline transporter 1 [K14387]
* SLC44A3 (490152): choline transporter-like protein 3 isoform X1 [K15282]
* SLC44A4 (481718): choline transporter-like protein 4 isoform X2 [K15377]
* SLC44A2 (484951): choline transporter-like protein 2 isoform X12 [K15377]
* SLC44A5 (490208): choline transporter-like protein 5 isoform X1 [K15377]
* PLA2G4A (480048): cytosolic phospholipase A2 isoform X1 [K16342; EC 3.1.1.4]
* PLA2G4B (487512): cytosolic phospholipase A2 beta [K16342; EC 3.1.1.4]
* PLA2G4E (487514): cytosolic phospholipase A2 epsilon isoform X1 [K16342; EC 3.1.1.4]
* PLA2G4F (487515): cytosolic phospholipase A2 zeta isoform X1 [K16342; EC 3.1.1.4]
* PLA2G4D (608811): cytosolic phospholipase A2 delta isoform X1 [K16342; EC 3.1.1.4]
* GPCPD1 (485778): glycerophosphocholine phosphodiesterase GPCPD1 isoform X1 [K18695; EC 3.1.4.2]
* PRKCG (100855828): protein kinase C gamma type [K19663; EC 2.7.11.13]

This pathway is Choline metabolism in cancer - Canis lupus familiaris (dog).
KEGG pathway cfa05231
Class: Human Diseases > Cancer: overview

Abnormal choline metabolism is emerging as a metabolic hallmark that is associated with oncogenesis and tumour progression. Following transformation, oncogenic signalling via pathways such as the RAS and PI3K-AKT pathways, and transcription factors associated with oncogenesis such as hypoxia-inducible factor 1 (HIF1) mediate overexpression and activation of choline cycle enzymes, which causes increased levels of choline-containing precursors and breakdown products of membrane phospholipids. These products of choline phospholipid metabolism, such as phosphocholine (PCho), diacylglycerol (DAG) and phosphatidic acid, may function as second messengers that are essential for the mitogenic activity of growth factors, particularly in the activation of the ras-raf-1-MAPK cascade and protein kinase C pathway.
